Lysine degradation - Micavibrio aeruginosavorus ARL-13
KEGG pathway mai00310
Organism: Micavibrio aeruginosavorus ARL-13 (Prokaryotes > Bacteria > Bdellovibrionota > Micavibrio)
The steps and any description are KEGG's general ones. This genome's genes are matched to them by orthology.
Class: Metabolism > Amino acid metabolism

## Reactions
  5-Oxopentanoate <=> Glutarate. 5-Oxopentanoate + NAD+ + H2O <=> Glutarate + NADH + H+ (R02401, EC 1.2.1.20). Catalysed by succinate-semialdehyde dehydrogenase / glutarate-semialdehyde dehydrogenase: MICA_105.
  Glutaryl-CoA => Crotonoyl-CoA. Glutaryl-CoA + Electron-transferring flavoprotein <=> Crotonoyl-CoA + Reduced electron-transferring flavoprotein + CO2 (R02488, EC 1.3.8.6). Catalysed by glutaryl-CoA dehydrogenase: gcdH (MICA_984).
  Acetoacetyl-CoA => Acetyl-CoA. 2 Acetyl-CoA <=> CoA + Acetoacetyl-CoA (R00238, EC 2.3.1.9). Catalysed by acetyl-CoA C-acetyltransferase: MICA_858, phbA (MICA_962).
  L-2-Aminoadipate 6-semialdehyde <=> L-2-Aminoadipate (R13037). Catalysed by L-aminoadipate-semialdehyde dehydrogenase: MICA_1669.
  [Dihydrolipoyllysine-residue succinyltransferase] S-glutaryldihydrolipoyllysine => Glutaryl-CoA. Glutaryl-CoA + Enzyme N6-(dihydrolipoyl)lysine <=> CoA + [Dihydrolipoyllysine-residue succinyltransferase] S-glutaryldihydrolipoyllysine (R02571, EC 2.3.1.61). Catalysed by 2-oxoglutarate dehydrogenase E2 component (dihydrolipoamide succinyltransferase): sucB (MICA_658).
  Enzyme N6-(dihydrolipoyl)lysine => Enzyme N6-(lipoyl)lysine. Enzyme N6-(dihydrolipoyl)lysine + NAD+ <=> Enzyme N6-(lipoyl)lysine + NADH + H+ (R07618, EC 1.8.1.4). Catalysed by dihydrolipoyl dehydrogenase: MICA_1293, MICA_663.
  D-Lysine <=> 6-Amino-2-oxohexanoate. D-Lysine + 2-Oxo acid <=> 6-Amino-2-oxohexanoate + D-Amino acid (R02851, EC 2.6.1.21). Catalysed by D-alanine transaminase: MICA_1280.
  4-Trimethylammoniobutanal => 4-Trimethylammoniobutanoate. 4-Trimethylammoniobutanal + NAD+ + H2O <=> 4-Trimethylammoniobutanoate + NADH + H+ (R03283, EC 1.2.1.3). Catalysed by aldehyde dehydrogenase (NAD+): MICA_1476.
